MapMan bin: Amino acid metabolism > biosynthesis > aspartate family > aspartate-derived amino acids > isoleucine > acetolactate synthase complex > catalytic subunit
Species: Petunia axillaris
Database: MapMan bin assignment (PLAZA 5.0)
Identifier: 4.1.2.2.8.3.1
Parent bin: Amino acid metabolism > biosynthesis > aspartate family > aspartate-derived amino acids > isoleucine > acetolactate synthase complex

Genes assigned to this bin (2):
- Peaxi162Scf00377g00074
- Peaxi162Scf00591g00413
